Prephenate biosynthesis in Mycobacterium arosiense ATCC BAA-1401 = DSM 45069

Class: Metabolic intermediate biosynthesis. Proteins placed by automatic annotation (unreviewed entries).

Sub-pathway: prephenate from chorismate
Step 1 of 1: chorismate mutase (EC 5.4.99.5). Genes: BST14_24585 (A0A1W9Z739)
  chorismate = prephenate [RHEA:13897]
